Organism: Claveliimonas bilis c-25, genome GCF_020892095.1 (Clostridia); 3 of 12 orthologous groups of one pathway present.

- CpaF, Flp/Tad pilus assembly ATPase CpaF/TadA (COG4962): EUBC25_RS06735 (WP_230107398.1, 405 aa)
- TadB, Flp/Tad pilus assembly platform protein TadB (COG4965): EUBC25_RS06730 (WP_230107397.1, 231 aa)
- TadC, Flp/Tad pilus assembly platform protein TadC (COG2064): EUBC25_RS06725 (WP_230107396.1, 428 aa)
Not found in this genome: CpaA (COG4960), CpaB (COG3745), CpaC (COG4964), CpaE (COG4963), Flp (COG3847), RcpB (COG6008), TadD (COG5010), TadE (COG4961), TadF (COG6007)

Pathway or system: Flp/Tad pili.
